Pathway: Ubiquinone and other terpenoid-quinone biosynthesis - Hevea brasiliensis (rubber tree)
KEGG pathway hbr00130
Organism: Hevea brasiliensis (rubber tree) (Eukaryotes > Plants > Eudicots > Spurge family)
Derived from the reference map by orthology, which does not show that the pathway is active here.
Class: Metabolism > Metabolism of cofactors and vitamins

Tocopherol/tocotorienol biosynthesis, homogentisate + phytyl/geranylgeranyl-PP => tocopherol/tocotorienol (module M00112, complete in this genome):
1) Phytyl diphosphate + Homogentisate => 2-Methyl-6-phytylquinol. Phytyl diphosphate + Homogentisate <=> 2-Methyl-6-phytylquinol + Diphosphate + CO2 (R07500, EC 2.5.1.115). Catalysed by homogentisate phytyltransferase / homogentisate geranylgeranyltransferase: 110662933, 110635723, 110641326.
2) 2-Methyl-6-phytylquinol => 2,3-Dimethyl-5-phytylquinol. 2-Methyl-6-phytylquinol + S-Adenosyl-L-methionine <=> 2,3-Dimethyl-5-phytylquinol + S-Adenosyl-L-homocysteine (R07501, EC 2.1.1.295). Catalysed by MPBQ/MSBQ methyltransferase: 110645645, 110631738, 110636214.
3) 2,3-Dimethyl-5-phytylquinol <=> gamma-Tocopherol (R07502, EC 5.5.1.24). Catalysed by tocopherol cyclase: 110669879.
4) gamma-Tocopherol => alpha-Tocopherol. S-Adenosyl-L-methionine + gamma-Tocopherol <=> S-Adenosyl-L-homocysteine + alpha-Tocopherol (R07236, EC 2.1.1.95). Catalysed by tocopherol O-methyltransferase: 110659616.
5) From the product of step 1: 2-Methyl-6-phytylquinol <=> delta-Tocopherol (R07503, EC 5.5.1.24). Catalysed by tocopherol cyclase: 110669879.
6) delta-Tocopherol => beta-Tocopherol. delta-Tocopherol + S-Adenosyl-L-methionine <=> beta-Tocopherol + S-Adenosyl-L-homocysteine (R07504, EC 2.1.1.95). Catalysed by tocopherol O-methyltransferase: 110659616.
7) From the substrate of step 1: Geranylgeranyl diphosphate + Homogentisate => 6-Geranylgeranyl-2-methylbenzene-1,4-diol. Geranylgeranyl diphosphate + Homogentisate <=> Diphosphate + 6-Geranylgeranyl-2-methylbenzene-1,4-diol + CO2 (R10708, EC 2.5.1.116). Catalysed by homogentisate phytyltransferase / homogentisate geranylgeranyltransferase: 110662933, 110635723, 110641326.
8) 6-Geranylgeranyl-2-methylbenzene-1,4-diol => 6-Geranylgeranyl-2,3-dimethylbenzene-1,4-diol. S-Adenosyl-L-methionine + 6-Geranylgeranyl-2-methylbenzene-1,4-diol <=> S-Adenosyl-L-homocysteine + 6-Geranylgeranyl-2,3-dimethylbenzene-1,4-diol (R10710, EC 2.1.1.295). Catalysed by MPBQ/MSBQ methyltransferase: 110645645, 110631738, 110636214.
9) 6-Geranylgeranyl-2,3-dimethylbenzene-1,4-diol => gamma-Tocotrienol. gamma-Tocotrienol <=> 6-Geranylgeranyl-2,3-dimethylbenzene-1,4-diol (R10624, EC 5.5.1.24). Catalysed by tocopherol cyclase: 110669879.
10) gamma-Tocotrienol => alpha-Tocotrienol. S-Adenosyl-L-methionine + gamma-Tocotrienol <=> S-Adenosyl-L-homocysteine + alpha-Tocotrienol (R10491, EC 2.1.1.95). Catalysed by tocopherol O-methyltransferase: 110659616.
11) From the product of step 7: 6-Geranylgeranyl-2-methylbenzene-1,4-diol => delta-Tocotrienol. delta-Tocotrienol <=> 6-Geranylgeranyl-2-methylbenzene-1,4-diol (R10623, EC 5.5.1.24). Catalysed by tocopherol cyclase: 110669879.
12) delta-Tocotrienol => beta-Tocotrienol. S-Adenosyl-L-methionine + delta-Tocotrienol <=> S-Adenosyl-L-homocysteine + beta-Tocotrienol (R10492, EC 2.1.1.95). Catalysed by tocopherol O-methyltransferase: 110659616.

Phylloquinone biosynthesis, chorismate (+ phytyl-PP) => phylloquinol (module M00932, complete in this genome):
1) Chorismate <=> Isochorismate (R01717, EC 5.4.4.2). Catalysed by menaquinone-specific isochorismate synthase: 110662498; isochorismate synthase / 2-succinyl-5-enolpyruvyl-6-hydroxy-3-cyclohexene-1-carboxylate synthase / 2-succinyl-6-hydroxy-2,4-cyclohexadiene-1-carboxylate synthase / o-succinylbenzoate synthase: 110660726.
2) Isochorismate => 2-Succinyl-5-enolpyruvyl-6-hydroxy-3-cyclohexene-1-carboxylate. Isochorismate + 2-Oxoglutarate <=> 2-Succinyl-5-enolpyruvyl-6-hydroxy-3-cyclohexene-1-carboxylate + CO2 (R08165, EC 2.2.1.9). Catalysed by isochorismate synthase / 2-succinyl-5-enolpyruvyl-6-hydroxy-3-cyclohexene-1-carboxylate synthase / 2-succinyl-6-hydroxy-2,4-cyclohexadiene-1-carboxylate synthase / o-succinylbenzoate synthase: 110660726.
3) 2-Succinyl-5-enolpyruvyl-6-hydroxy-3-cyclohexene-1-carboxylate => (1R,6R)-6-Hydroxy-2-succinylcyclohexa-2,4-diene-1-carboxylate. 2-Succinyl-5-enolpyruvyl-6-hydroxy-3-cyclohexene-1-carboxylate <=> (1R,6R)-6-Hydroxy-2-succinylcyclohexa-2,4-diene-1-carboxylate + Pyruvate (R08166, EC 4.2.99.20). Catalysed by isochorismate synthase / 2-succinyl-5-enolpyruvyl-6-hydroxy-3-cyclohexene-1-carboxylate synthase / 2-succinyl-6-hydroxy-2,4-cyclohexadiene-1-carboxylate synthase / o-succinylbenzoate synthase: 110660726.
4) (1R,6R)-6-Hydroxy-2-succinylcyclohexa-2,4-diene-1-carboxylate => 2-Succinylbenzoate. 2-Succinylbenzoate + H2O <=> (1R,6R)-6-Hydroxy-2-succinylcyclohexa-2,4-diene-1-carboxylate (R04031, EC 4.2.1.113). Catalysed by isochorismate synthase / 2-succinyl-5-enolpyruvyl-6-hydroxy-3-cyclohexene-1-carboxylate synthase / 2-succinyl-6-hydroxy-2,4-cyclohexadiene-1-carboxylate synthase / o-succinylbenzoate synthase: 110660726.
5) 2-Succinylbenzoate => 2-Succinylbenzoyl-CoA. ATP + 2-Succinylbenzoate + CoA <=> AMP + Diphosphate + 2-Succinylbenzoyl-CoA (R04030, EC 6.2.1.26). Catalysed by o-succinylbenzoate---CoA ligase: 110641950.
6) 2-Succinylbenzoyl-CoA <=> 1,4-Dihydroxy-2-naphthoyl-CoA. 2-Succinylbenzoyl-CoA <=> 1,4-Dihydroxy-2-naphthoyl-CoA + H2O (R07263, EC 4.1.3.36). Catalysed by naphthoate synthase: 110631637.
7) 1,4-Dihydroxy-2-naphthoyl-CoA => 1,4-Dihydroxy-2-naphthoate. 1,4-Dihydroxy-2-naphthoyl-CoA + H2O <=> 1,4-Dihydroxy-2-naphthoate + CoA (R07262, EC 3.1.2.28). Catalysed by 1,4-dihydroxy-2-naphthoyl-CoA hydrolase: 110643647.
8) 1,4-Dihydroxy-2-naphthoate => 2-Carboxy-1,4-naphthoquinone. Reaction R12254. No gene is listed for this step.
9) 2-Carboxy-1,4-naphthoquinone + Phytyl diphosphate => 2-Phytyl-1,4-naphthoquinone. Phytyl diphosphate + 2-Carboxy-1,4-naphthoquinone <=> 2-Phytyl-1,4-naphthoquinone + Diphosphate + CO2 (R12255, EC 2.5.1.130). Catalysed by 2-carboxy-1,4-naphthoquinone phytyltransferase: 110646504.
10) 2-Phytyl-1,4-naphthoquinone => Demethylphylloquinol. 2-Phytyl-1,4-naphthoquinone + NADPH + H+ <=> Demethylphylloquinol + NADP+ (R11061, EC 1.6.5.12). Catalysed by demethylphylloquinone reductase: 110657024, 110660355.
11) Demethylphylloquinol => Phylloquinol. Demethylphylloquinol + S-Adenosyl-L-methionine <=> Phylloquinol + S-Adenosyl-L-homocysteine (R04994, EC 2.1.1.329). Catalysed by demethylphylloquinol methyltransferase: 110673679, 110631646.

Plastoquinone biosynthesis, homogentisate + solanesyl-PP => plastoquinol (module M00933, complete in this genome):
1) Homogentisate + all-trans-Nonaprenyl diphosphate => 2-Methyl-6-solanyl-1,4-benzoquinol. Homogentisate + all-trans-Nonaprenyl diphosphate <=> 2-Methyl-6-solanyl-1,4-benzoquinol + Diphosphate + CO2 (R08782, EC 2.5.1.117). Catalysed by homogentisate solanesyltransferase: 110649073.
2) 2-Methyl-6-solanyl-1,4-benzoquinol => Plastoquinol-9. S-Adenosyl-L-methionine + 2-Methyl-6-solanyl-1,4-benzoquinol <=> S-Adenosyl-L-homocysteine + Plastoquinol-9 (R10709, EC 2.1.1.295). Catalysed by MPBQ/MSBQ methyltransferase: 110645645, 110631738, 110636214.

Ubiquinone biosynthesis, eukaryotes, 4-hydroxybenzoate + polyprenyl-PP => ubiquinone (module M00128, partly present):
1) 4-Hydroxybenzoate + all-trans-Polyprenyl diphosphate => 4-Hydroxy-3-polyprenylbenzoate. all-trans-Polyprenyl diphosphate + 4-Hydroxybenzoate <=> 4-Hydroxy-3-polyprenylbenzoate + Diphosphate (R05000, EC 2.5.1.39). Catalysed by 4-hydroxybenzoate polyprenyltransferase: 110650666.
2) 4-Hydroxy-3-polyprenylbenzoate => 3,4-Dihydroxy-5-polyprenylbenzoate. 4-Hydroxy-3-polyprenylbenzoate + 2 Reduced [2Fe-2S] ferredoxin + Oxygen + 2 H+ <=> 3,4-Dihydroxy-5-polyprenylbenzoate + 2 Oxidized [2Fe-2S] ferredoxin + H2O (R08770, EC 1.14.15.45). Catalysed by 4-hydroxy-3-polyprenylbenzoate 5-hydroxylase / 2-methoxy-6-polyprenylphenol 4-hydroxylase: 110641348.
3) 3,4-Dihydroxy-5-polyprenylbenzoate => 3-Methoxy-4-hydroxy-5-polyprenylbenzoate. 3,4-Dihydroxy-5-polyprenylbenzoate + S-Adenosyl-L-methionine <=> 3-Methoxy-4-hydroxy-5-polyprenylbenzoate + S-Adenosyl-L-homocysteine (R08771, EC 2.1.1.114). Catalysed by polyprenyldihydroxybenzoate methyltransferase / 3-demethylubiquinol 3-O-methyltransferase: 110649540.
4) 3-Methoxy-4-hydroxy-5-polyprenylbenzoate => 2-Polyprenyl-6-methoxyphenol. 3-Methoxy-4-hydroxy-5-polyprenylbenzoate <=> 2-Polyprenyl-6-methoxyphenol + CO2 (R08772, EC 4.1.1.130). Catalysed by 4-hydroxy-3-methoxy-5-polyprenylbenzoate decarboxylase: 110634777.
5) 2-Polyprenyl-6-methoxyphenol => 2-Methoxy-6-all-trans-polyprenyl-1,4-benzoquinol. 2-Polyprenyl-6-methoxyphenol + 2 Reduced [2Fe-2S] ferredoxin + Oxygen + 2 H+ <=> 2-Methoxy-6-all-trans-polyprenyl-1,4-benzoquinol + 2 Oxidized [2Fe-2S] ferredoxin + H2O (R13426, EC 1.14.15.46). Catalysed by 4-hydroxy-3-polyprenylbenzoate 5-hydroxylase / 2-methoxy-6-polyprenylphenol 4-hydroxylase: 110641348.
6) 2-Methoxy-6-all-trans-polyprenyl-1,4-benzoquinol => 5-Methoxy-2-methyl-3-(all-trans-polyprenyl)benzene-1,4-diol. S-Adenosyl-L-methionine + 2-Methoxy-6-all-trans-polyprenyl-1,4-benzoquinol <=> S-Adenosyl-L-homocysteine + 5-Methoxy-2-methyl-3-(all-trans-polyprenyl)benzene-1,4-diol (R09737, EC 2.1.1.201). Catalysed by 2-methoxy-6-polyprenyl-1,4-benzoquinol methylase: 110664978.
7) 5-Methoxy-2-methyl-3-(all-trans-polyprenyl)benzene-1,4-diol <=> 2-Polyprenyl-3-methyl-6-methoxy-1,4-benzoquinone. Reaction R13456. No gene is listed for this step.
8) 2-Polyprenyl-3-methyl-6-methoxy-1,4-benzoquinone => 2-Polyprenyl-3-methyl-5-hydroxy-6-methoxy-1,4-benzoquinone. Reaction R13408. No gene is listed for this step.
9) 2-Polyprenyl-3-methyl-5-hydroxy-6-methoxy-1,4-benzoquinone <=> Ubiquinone. 2-Polyprenyl-3-methyl-5-hydroxy-6-methoxy-1,4-benzoquinone + S-Adenosyl-L-methionine <=> Ubiquinone + S-Adenosyl-L-homocysteine (R08781, EC 2.1.1.64). Catalysed by polyprenyldihydroxybenzoate methyltransferase / 3-demethylubiquinol 3-O-methyltransferase: 110649540.

Further reactions:
* Phylloquinone => Phylloquinol. Phylloquinone + NADH + H+ <=> Phylloquinol + NAD+ (R03816, EC 1.6.5.2). Catalysed by NAD(P)H dehydrogenase (quinone): 110654941, 110669961, 110651279, 110664544, 110644484, 110666362, 110667913, 110643143.
* Menaquinone => Menaquinol. Menaquinone + H+ + NADH <=> Menaquinol + NAD+ (R02964, EC 1.6.5.2). Catalysed by NAD(P)H dehydrogenase (quinone): 110654941, 110669961, 110651279, 110664544, 110644484, 110666362, 110667913, 110643143.
* L-Tyrosine => 3-(4-Hydroxyphenyl)pyruvate. L-Tyrosine + 2-Oxoglutarate <=> 3-(4-Hydroxyphenyl)pyruvate + L-Glutamate (R00734, EC 2.6.1.5). Catalysed by tyrosine aminotransferase: 110655282, 110665423, 110665424, 110636295, 110642734.
* 3-(4-Hydroxyphenyl)pyruvate => Homogentisate. 3-(4-Hydroxyphenyl)pyruvate + Oxygen <=> Homogentisate + CO2 (R02521, EC 1.13.11.27). Catalysed by 4-hydroxyphenylpyruvate dioxygenase: 110663468.
* 4-Coumarate => p-Coumaroyl-CoA. ATP + 4-Coumarate + CoA <=> AMP + Diphosphate + p-Coumaroyl-CoA (R01616, EC 6.2.1.12). Catalysed by 4-coumarate--CoA ligase: 110646284, 110651859, 110644714, 110658711, 110648244, 110666248, 110640468, 110641120, 110641433, 110636810, 110667560, 110634007, 110665304.
* 2-Hexaprenyl-3-methyl-5-hydroxy-6-methoxy-1,4-benzoquinone => Ubiquinone. 2-Hexaprenyl-3-methyl-5-hydroxy-6-methoxy-1,4-benzoquinone + S-Adenosyl-L-methionine <=> Ubiquinone-6 + S-Adenosyl-L-homocysteine (R02175, EC 2.1.1.64). Catalysed by polyprenyldihydroxybenzoate methyltransferase / 3-demethylubiquinol 3-O-methyltransferase: 110649540.
* trans-Cinnamate => 4-Coumarate. trans-Cinnamate + [Reduced NADPH---hemoprotein reductase] + Oxygen <=> 4-Coumarate + [Oxidized NADPH---hemoprotein reductase] + H2O (R02253, EC 1.14.14.91). Catalysed by trans-cinnamate 4-monooxygenase: 110653493, 110665143, 110637148.
* S-Adenosyl-L-methionine + 3-Demethylubiquinone-9 <=> S-Adenosyl-L-homocysteine + Ubiquinone-9 (R07235, EC 2.1.1.64). Catalysed by polyprenyldihydroxybenzoate methyltransferase / 3-demethylubiquinol 3-O-methyltransferase: 110649540.
* 2-Polyprenyl-6-methoxyphenol + Oxygen <=> 2-Polyprenyl-6-methoxy-1,4-benzoquinone + H2O (R08773, EC 1.14.13.-). Catalysed by 4-hydroxy-3-polyprenylbenzoate 5-hydroxylase / 2-methoxy-6-polyprenylphenol 4-hydroxylase: 110641348.
* 2-Polyprenyl-6-methoxy-1,4-benzoquinone + S-Adenosyl-L-methionine <=> 2-Polyprenyl-3-methyl-6-methoxy-1,4-benzoquinone + S-Adenosyl-L-homocysteine (R08774). Catalysed by 2-methoxy-6-polyprenyl-1,4-benzoquinol methylase: 110664978.

Modules complete in this genome:
* Tocopherol/tocotorienol biosynthesis, homogentisate + phytyl/geranylgeranyl-PP => tocopherol/tocotorienol (M00112)
* Phylloquinone biosynthesis, chorismate (+ phytyl-PP) => phylloquinol (M00932)
* Plastoquinone biosynthesis, homogentisate + solanesyl-PP => plastoquinol (M00933)
